A KEGG organism pathway
Organism: Pseudolactococcus paracarnosus (Prokaryotes > Bacteria > Bacilli > Pseudolactococcus)
Projected from a reference pathway through KEGG orthologs, so not all of it need apply to this organism.

Reactions
  Acrylamide => Acrylic acid. Acrylic acid + Ammonia <=> Acrylamide + H2O (R05551, EC 3.5.1.4). Catalysed by amidase: BHS01_10585.
  2-Phenylacetamide => Phenylacetic acid. 2-Phenylacetamide + H2O <=> Phenylacetic acid + Ammonia (R02540, EC 3.5.1.4). Catalysed by amidase: BHS01_10585.

Name of this pathway: Styrene degradation - Pseudolactococcus paracarnosus
KEGG pathway lpaa00643
Class: Metabolism > Xenobiotics biodegradation and metabolism
